One subsystem of Lelliottia_amnigena_S18_bc18__testmultiplegenomes_RAST_fbamodel_SEED_model (TheMEMOLab/SalmonMicrobialGenomeAtlas_SMGA), a genome-scale metabolic model of Lelliottia amnigena: 35 reactions and 17 genes.
The model file names no subsystems; reactions are grouped by the subsystem or pathway that their identifiers have in BiGG, VMH, KEGG or MetaCyc, so a group may be only a fragment of its pathway.

reaction | equation | compartment | EC | gene rule | PMID
(3R)-3-Hydroxybutanoyl-[acyl-carrier-protein] hydro-lyase | (R)-3-Hydroxyoctanoyl-[acyl-carrier protein] <=> H2O + (2E)-Octenoyl-[acp] | cytosol_0 | 2.3.1.85, 2.3.1.86, 4.2.1.58 | Lelliottia_amnigena_S18_bc18__testmultiplegenomes.RAST.CDS.3702 or Lelliottia_amnigena_S18_bc18__testmultiplegenomes.RAST.CDS.4466 | -
Octanoyl acyl carrier protein malonyl CoA C acyltransferasedecarboxylating oxoacyl and enoyl reducing | NADH + H+ + (2E)-Octenoyl-[acp] => NAD + Octanoyl-ACP | cytosol_0 | 1.3.1.9, 2.3.1.86 | Lelliottia_amnigena_S18_bc18__testmultiplegenomes.RAST.CDS.314 | -
Octanoyl acyl carrier protein malonyl acyl carrier protein C acyltransferase decarboxylating | Octanoyl-ACP + Malonyl-acyl-carrierprotein- => CO2 + 3-oxodecanoyl-acp + ACP | cytosol_0 | 2.3.1.179, 2.3.1.180, 2.3.1.41 | Lelliottia_amnigena_S18_bc18__testmultiplegenomes.RAST.CDS.1333 or Lelliottia_amnigena_S18_bc18__testmultiplegenomes.RAST.CDS.4625 | -
(3R)-3-Hydroxydecanoyl-[acyl-carrier-protein]:NADP+ oxidoreductase | NADP + (R)-3-Hydroxydecanoyl-[acyl-carrier protein] <=> NADPH + H+ + 3-oxodecanoyl-acp | cytosol_0 | 1.1.1.100, 2.3.1.85, 2.3.1.86 | Lelliottia_amnigena_S18_bc18__testmultiplegenomes.RAST.CDS.4623 | -
Acyl carrier protein acetyltransferase | CoA + H+ + hexadecanoyl-acp <=> Palmitoyl-CoA + ACP | cytosol_0 | - | Lelliottia_amnigena_S18_bc18__testmultiplegenomes.RAST.CDS.2381 or Lelliottia_amnigena_S18_bc18__testmultiplegenomes.RAST.CDS.4621 or Lelliottia_amnigena_S18_bc18__testmultiplegenomes.RAST.CDS.4622 | -
Malonyl CoA acyl carrier protein S malonyltransferase | H+ + Malonyl-CoA + ACP <=> CoA + Malonyl-acyl-carrierprotein- | cytosol_0 | 2.3.1.39, 2.3.1.85, 2.3.1.86 | Lelliottia_amnigena_S18_bc18__testmultiplegenomes.RAST.CDS.4624 or (Lelliottia_amnigena_S18_bc18__testmultiplegenomes.RAST.CDS.2381 or Lelliottia_amnigena_S18_bc18__testmultiplegenomes.RAST.CDS.4621 or Lelliottia_amnigena_S18_bc18__testmultiplegenomes.RAST.CDS.4622) | -
butyryl acyl carrier protein malonyl acyl carrier protein C acyltransferase decarboxylating | Butyryl-ACP + Malonyl-acyl-carrierprotein- => CO2 + 3-Oxohexanoyl-[acp] + ACP | cytosol_0 | 2.3.1.179, 2.3.1.180, 2.3.1.41 | Lelliottia_amnigena_S18_bc18__testmultiplegenomes.RAST.CDS.1333 or Lelliottia_amnigena_S18_bc18__testmultiplegenomes.RAST.CDS.4625 | -
(3R)-3-Hydroxyhexanoyl-[acyl-carrier-protein]:NADP+ oxidoreductase | NADP + D-3-Hydroxyhexanoyl-[acp] <=> NADPH + 3-Oxohexanoyl-[acp] | cytosol_0 | 1.1.1.100, 2.3.1.85, 2.3.1.86 | Lelliottia_amnigena_S18_bc18__testmultiplegenomes.RAST.CDS.4623 | -
acetyl-CoA:[acyl-carrier-protein] S-acetyltransferase | Acetyl-CoA + ACP <=> CoA + Acetyl-ACP | cytosol_0 | 2.3.1.179, 2.3.1.180, 2.3.1.38 | Lelliottia_amnigena_S18_bc18__testmultiplegenomes.RAST.CDS.4624 | -
Acyl acyl carrier protein malonyl acyl carrier protein C acyltransferase decarboxylating | Malonyl-acyl-carrierprotein- + Acetyl-ACP => CO2 + Acetoacetyl-ACP + ACP | cytosol_0 | 2.3.1.179, 2.3.1.180, 2.3.1.41 | Lelliottia_amnigena_S18_bc18__testmultiplegenomes.RAST.CDS.1333 or Lelliottia_amnigena_S18_bc18__testmultiplegenomes.RAST.CDS.4625 | -
(3R)-3-Hydroxybutanoyl-[acyl-carrier protein]:NADP+ oxidoreductase | NADP + (R)-3-Hydroxybutanoyl-[acyl-carrier protein] <=> NADPH + Acetoacetyl-ACP | cytosol_0 | 1.1.1.100, 2.3.1.85, 2.3.1.86 | Lelliottia_amnigena_S18_bc18__testmultiplegenomes.RAST.CDS.4623 | -
hexanoyl acyl carrier protein malonyl acyl carrier protein C acyltransferase decarboxylating | H+ + Hexanoyl-ACP + Malonyl-acyl-carrierprotein- => CO2 + 3-oxooctanoyl-acp + ACP | cytosol_0 | 2.3.1.179, 2.3.1.180, 2.3.1.41 | Lelliottia_amnigena_S18_bc18__testmultiplegenomes.RAST.CDS.1333 or Lelliottia_amnigena_S18_bc18__testmultiplegenomes.RAST.CDS.4625 | -
(3R)-3-Hydroxyoctanoyl-[acyl-carrier-protein]:NADP+ oxidoreductase | NADP + (R)-3-Hydroxyoctanoyl-[acyl-carrier protein] <=> NADPH + H+ + 3-oxooctanoyl-acp | cytosol_0 | 1.1.1.100, 2.3.1.85, 2.3.1.86 | Lelliottia_amnigena_S18_bc18__testmultiplegenomes.RAST.CDS.4623 | -
FabH | Acetyl-CoA + Malonyl-acyl-carrierprotein- => CoA + CO2 + Acetoacetyl-ACP | cytosol_0 | 2.3.1.180 | Lelliottia_amnigena_S18_bc18__testmultiplegenomes.RAST.CDS.4619 or Lelliottia_amnigena_S18_bc18__testmultiplegenomes.RAST.CDS.4620 | -
Decanoyl acyl carrier protein malonyl acyl carrier protein C acyltransferase decarboxylating | Decanoyl-ACP + Malonyl-acyl-carrierprotein- => CO2 + 3-oxododecanoyl-acp + ACP | cytosol_0 | 2.3.1.179, 2.3.1.180, 2.3.1.41 | Lelliottia_amnigena_S18_bc18__testmultiplegenomes.RAST.CDS.1333 or Lelliottia_amnigena_S18_bc18__testmultiplegenomes.RAST.CDS.4625 | -
(3R)-3-Hydroxydodecanoyl-[acyl-carrier-protein]:NADP+ oxidoreductase | NADP + D-3-Hydroxydodecanoyl-[acp] <=> NADPH + 3-oxododecanoyl-acp | cytosol_0 | 1.1.1.100, 2.3.1.85, 2.3.1.86 | Lelliottia_amnigena_S18_bc18__testmultiplegenomes.RAST.CDS.4623 | -
dodecanoyl acyl carrier protein malonyl acyl carrier protein C acyltransferase decarboxylating | Dodecanoyl-ACP + Malonyl-acyl-carrierprotein- => CO2 + 3-oxotetradecanoyl-acp + ACP | cytosol_0 | 2.3.1.179, 2.3.1.180, 2.3.1.41 | Lelliottia_amnigena_S18_bc18__testmultiplegenomes.RAST.CDS.1333 or Lelliottia_amnigena_S18_bc18__testmultiplegenomes.RAST.CDS.4625 | -
3R 3 Hydroxytetradecanoyl acyl carrier protein NADP plus oxidoreductase | NADP + HMA <=> NADPH + 3-oxotetradecanoyl-acp | cytosol_0 | 1.1.1.100, 2.3.1.85, 2.3.1.86 | Lelliottia_amnigena_S18_bc18__testmultiplegenomes.RAST.CDS.4623 | -
Tetradecanoyl acyl carrier protein malonyl acyl carrier protein C acyltransferase decarboxylating | Myristoyl-ACP + Malonyl-acyl-carrierprotein- => CO2 + 3-oxohexadecanoyl-acp + ACP | cytosol_0 | 2.3.1.179, 2.3.1.180, 2.3.1.41 | Lelliottia_amnigena_S18_bc18__testmultiplegenomes.RAST.CDS.1333 or Lelliottia_amnigena_S18_bc18__testmultiplegenomes.RAST.CDS.4625 | -
(3R)-3-Hydroxypalmitoyl-[acyl-carrier-protein]:NADP+ oxidoreductase | NADP + R-3-hydroxypalmitoyl-acyl-carrierprotein- <=> NADPH + 3-oxohexadecanoyl-acp | cytosol_0 | 1.1.1.100, 2.3.1.85, 2.3.1.86 | Lelliottia_amnigena_S18_bc18__testmultiplegenomes.RAST.CDS.4623 | -
(3R)-3-Hydroxybutanoyl-[acyl-carrier-protein] hydro-lyase | (R)-3-Hydroxybutanoyl-[acyl-carrier protein] <=> H2O + But-2-enoyl-[acyl-carrier protein] | cytosol_0 | 4.2.1.58 | Lelliottia_amnigena_S18_bc18__testmultiplegenomes.RAST.CDS.3702 or Lelliottia_amnigena_S18_bc18__testmultiplegenomes.RAST.CDS.4466 | -
Butyryl acyl carrier protein malonyl CoA C acyltransferasedecarboxylating oxoacyl and enoyl reducing | NADH + 2 H+ + But-2-enoyl-[acyl-carrier protein] => NAD + Butyryl-ACP | cytosol_0 | 1.3.1.9, 2.3.1.86 | Lelliottia_amnigena_S18_bc18__testmultiplegenomes.RAST.CDS.314 | -
(3R)-3-Hydroxypalmitoyl-[acyl-carrier-protein] hydro-lyase | HMA <=> H2O + (2E)-Tetradecenoyl-[acp] | cytosol_0 | 2.3.1.85, 2.3.1.86, 4.2.1.59 | Lelliottia_amnigena_S18_bc18__testmultiplegenomes.RAST.CDS.4466 | -
Tetradecanoyl acyl carrier protein malonyl CoA C acyltransferasedecarboxylating oxoacyl and enoyl reducing | NADH + 2 H+ + (2E)-Tetradecenoyl-[acp] => NAD + Myristoyl-ACP | cytosol_0 | 1.3.1.9, 2.3.1.86 | Lelliottia_amnigena_S18_bc18__testmultiplegenomes.RAST.CDS.314 | -
(3R)-3-Hydroxybutanoyl-[acyl-carrier-protein] hydro-lyase | D-3-Hydroxyhexanoyl-[acp] <=> H2O + (2E)-Hexenoyl-[acp] | cytosol_0 | 2.3.1.85, 2.3.1.86, 4.2.1.58 | Lelliottia_amnigena_S18_bc18__testmultiplegenomes.RAST.CDS.3702 or Lelliottia_amnigena_S18_bc18__testmultiplegenomes.RAST.CDS.4466 | -
Hexanoyl acyl carrier protein malonyl CoA C acyltransferasedecarboxylating oxoacyl and enoyl reducing | NADH + H+ + (2E)-Hexenoyl-[acp] => NAD + Hexanoyl-ACP | cytosol_0 | 1.3.1.9, 2.3.1.86 | Lelliottia_amnigena_S18_bc18__testmultiplegenomes.RAST.CDS.314 | -
Palmitate:CoA ligase (AMP-forming) | ATP + CoA + Palmitate => PPi + AMP + H+ + Palmitoyl-CoA | cytosol_0 | 6.2.1.3 | Lelliottia_amnigena_S18_bc18__testmultiplegenomes.RAST.CDS.4972 or Lelliottia_amnigena_S18_bc18__testmultiplegenomes.RAST.CDS.4971 or Lelliottia_amnigena_S18_bc18__testmultiplegenomes.RAST.CDS.600 | -
(3R)-3-Hydroxybutanoyl-[acyl-carrier-protein] hydro-lyase | D-3-Hydroxydodecanoyl-[acp] <=> H2O + (2E)-Dodecenoyl-[acp] | cytosol_0 | 2.3.1.85, 2.3.1.86, 4.2.1.58 | Lelliottia_amnigena_S18_bc18__testmultiplegenomes.RAST.CDS.3702 or Lelliottia_amnigena_S18_bc18__testmultiplegenomes.RAST.CDS.4466 | -
Dodecanoyl acyl carrier protein malonyl CoA C acyltransferasedecarboxylating oxoacyl and enoyl reducing | NADH + 2 H+ + (2E)-Dodecenoyl-[acp] => NAD + Dodecanoyl-ACP | cytosol_0 | 1.3.1.9, 2.3.1.86 | Lelliottia_amnigena_S18_bc18__testmultiplegenomes.RAST.CDS.314 | -
Acetyl-CoA:carbon-dioxide ligase (ADP-forming) | ATP + Acetyl-CoA + H2CO3 => ADP + Phosphate + H+ + Malonyl-CoA | cytosol_0 | 6.4.1.2 | Lelliottia_amnigena_S18_bc18__testmultiplegenomes.RAST.CDS.3707 or Lelliottia_amnigena_S18_bc18__testmultiplegenomes.RAST.CDS.1326 | -
(3R)-3-Hydroxypalmitoyl-[acyl-carrier-protein] hydro-lyase | R-3-hydroxypalmitoyl-acyl-carrierprotein- <=> H2O + (2E)-Hexadecenoyl-[acp] | cytosol_0 | 2.3.1.85, 2.3.1.86, 4.2.1.61 | Lelliottia_amnigena_S18_bc18__testmultiplegenomes.RAST.CDS.3702 or Lelliottia_amnigena_S18_bc18__testmultiplegenomes.RAST.CDS.4466 | -
Hexadecanoyl acyl carrier protein malonyl CoA C acyltransferasedecarboxylating oxoacyl and enoyl reducing | NADH + H+ + (2E)-Hexadecenoyl-[acp] => NAD + hexadecanoyl-acp | cytosol_0 | 1.3.1.9, 2.3.1.86 | Lelliottia_amnigena_S18_bc18__testmultiplegenomes.RAST.CDS.314 | -
(3R)-3-Hydroxybutanoyl-[acyl-carrier-protein] hydro-lyase | (R)-3-Hydroxydecanoyl-[acyl-carrier protein] <=> H2O + H+ + (2E)-Decenoyl-[acp] | cytosol_0 | 2.3.1.85, 2.3.1.86, 4.2.1.58 | Lelliottia_amnigena_S18_bc18__testmultiplegenomes.RAST.CDS.4466 | -
Decanoyl acyl carrier protein malonyl CoA C acyltransferasedecarboxylating oxoacyl and enoyl reducing | NADH + 2 H+ + (2E)-Decenoyl-[acp] => NAD + Decanoyl-ACP | cytosol_0 | 1.3.1.9, 2.3.1.86 | Lelliottia_amnigena_S18_bc18__testmultiplegenomes.RAST.CDS.314 | -
decenoyl-[acyl-carrier-protein] delta2-trans-delta3-cis-isomerase | (2E)-Decenoyl-[acp] <=> cis-3-Decenoyl-[acyl-carrier protein] | cytosol_0 | 5.3.3.14 | Lelliottia_amnigena_S18_bc18__testmultiplegenomes.RAST.CDS.4466 or Lelliottia_amnigena_S18_bc18__testmultiplegenomes.RAST.CDS.4466 | -

Genes: Lelliottia_amnigena_S18_bc18__testmultiplegenomes.RAST.CDS.3702, Lelliottia_amnigena_S18_bc18__testmultiplegenomes.RAST.CDS.4466, Lelliottia_amnigena_S18_bc18__testmultiplegenomes.RAST.CDS.1333, Lelliottia_amnigena_S18_bc18__testmultiplegenomes.RAST.CDS.4625, Lelliottia_amnigena_S18_bc18__testmultiplegenomes.RAST.CDS.314, Lelliottia_amnigena_S18_bc18__testmultiplegenomes.RAST.CDS.4619, Lelliottia_amnigena_S18_bc18__testmultiplegenomes.RAST.CDS.4620, Lelliottia_amnigena_S18_bc18__testmultiplegenomes.RAST.CDS.2381, Lelliottia_amnigena_S18_bc18__testmultiplegenomes.RAST.CDS.4621, Lelliottia_amnigena_S18_bc18__testmultiplegenomes.RAST.CDS.4622, Lelliottia_amnigena_S18_bc18__testmultiplegenomes.RAST.CDS.4623, Lelliottia_amnigena_S18_bc18__testmultiplegenomes.RAST.CDS.4624, Lelliottia_amnigena_S18_bc18__testmultiplegenomes.RAST.CDS.4972, Lelliottia_amnigena_S18_bc18__testmultiplegenomes.RAST.CDS.4971, Lelliottia_amnigena_S18_bc18__testmultiplegenomes.RAST.CDS.600, Lelliottia_amnigena_S18_bc18__testmultiplegenomes.RAST.CDS.3707, Lelliottia_amnigena_S18_bc18__testmultiplegenomes.RAST.CDS.1326

Subsystem: Fatty acid biosynthesis